Protein translocation > mitochondrion > outer mitochondrion membrane TOM translocation system
Glycine max, MapMan bin assignment (PLAZA 5.0)

Identifier: 23.2.1
Parent bin: Protein translocation > mitochondrion
Child terms with annotated genes: Protein translocation > mitochondrion > outer mitochondrion membrane TOM translocation system > component Tom5 (2); Protein translocation > mitochondrion > outer mitochondrion membrane TOM translocation system > component Tom6 (4); Protein translocation > mitochondrion > outer mitochondrion membrane TOM translocation system > component Tom7 (2); Protein translocation > mitochondrion > outer mitochondrion membrane TOM translocation system > component Tom22 (4); Protein translocation > mitochondrion > outer mitochondrion membrane TOM translocation system > component Tom20 (4); Protein translocation > mitochondrion > outer mitochondrion membrane TOM translocation system > component Tom40 (2); Protein translocation > mitochondrion > outer mitochondrion membrane TOM translocation system > component OM64 (3)

Protein translocation > mitochondrion > outer mitochondrion membrane TOM translocation system > component Tom5 (2):
- LOC100800713 (mitochondrial import receptor subunit TOM5-like protein)
- LOC106798696 (mitochondrial import receptor subunit TOM5 homolog)

Protein translocation > mitochondrion > outer mitochondrion membrane TOM translocation system > component Tom6 (4):
- Glyma.16G059100
- LOC100305785 (mitochondrial import receptor subunit TOM6 homolog)
- LOC100805586 (mitochondrial import receptor subunit TOM6 homolog)
- LOC102665299 (mitochondrial import receptor subunit TOM6 homolog)

Protein translocation > mitochondrion > outer mitochondrion membrane TOM translocation system > component Tom7 (2):
LOC100798528, LOC100783402

Protein translocation > mitochondrion > outer mitochondrion membrane TOM translocation system > component Tom22 (4):
- LOC100817833 (mitochondrial import receptor subunit TOM9-2)
- LOC100796059 (mitochondrial import receptor subunit TOM9-2)
- LOC100784213 (mitochondrial import receptor subunit TOM9-2)
- LOC100792157 (mitochondrial import receptor subunit TOM9-2)

Protein translocation > mitochondrion > outer mitochondrion membrane TOM translocation system > component Tom20 (4):
LOC100499753, LOC100527313, LOC100775949, LOC100819858

Protein translocation > mitochondrion > outer mitochondrion membrane TOM translocation system > component Tom40 (2):
- LOC100816352 (mitochondrial import receptor subunit TOM40-1)
- RSDV1-LIKE (mitochondrial import receptor subunit TOM40 homolog 1-like)

Protein translocation > mitochondrion > outer mitochondrion membrane TOM translocation system > component OM64 (3):
- LOC100787123 (outer envelope protein 64, mitochondrial)
- LOC100801177 (outer envelope protein 64, mitochondrial)
- LOC100819548 (outer envelope protein 64, mitochondrial)
